Cell cycle organisation > mitosis and meiosis > metaphase to anaphase transition > Anaphase-Promoting Complex/Cyclosome (APC/C)-dependent ubiquitination > APC/C E3 ubiquitin protein ligase complex > platform subcomplex
Anthoceros agrestis, MapMan bin assignment (PLAZA 5.0)

Identifier: 13.3.3.1.1.1
Parent bin: Cell cycle organisation > mitosis and meiosis > metaphase to anaphase transition > Anaphase-Promoting Complex/Cyclosome (APC/C)-dependent ubiquitination > APC/C E3 ubiquitin protein ligase complex
Child terms with annotated genes: Cell cycle organisation > mitosis and meiosis > metaphase to anaphase transition > Anaphase-Promoting Complex/Cyclosome (APC/C)-dependent ubiquitination > APC/C E3 ubiquitin protein ligase complex > platform subcomplex > component APC1 (1); Cell cycle organisation > mitosis and meiosis > metaphase to anaphase transition > Anaphase-Promoting Complex/Cyclosome (APC/C)-dependent ubiquitination > APC/C E3 ubiquitin protein ligase complex > platform subcomplex > component APC4 (1); Cell cycle organisation > mitosis and meiosis > metaphase to anaphase transition > Anaphase-Promoting Complex/Cyclosome (APC/C)-dependent ubiquitination > APC/C E3 ubiquitin protein ligase complex > platform subcomplex > component APC5 (1)

Cell cycle organisation > mitosis and meiosis > metaphase to anaphase transition > Anaphase-Promoting Complex/Cyclosome (APC/C)-dependent ubiquitination > APC/C E3 ubiquitin protein ligase complex > platform subcomplex > component APC1 (1):
AagrBONN_evm.TU.Sc2ySwM_344.5492

Cell cycle organisation > mitosis and meiosis > metaphase to anaphase transition > Anaphase-Promoting Complex/Cyclosome (APC/C)-dependent ubiquitination > APC/C E3 ubiquitin protein ligase complex > platform subcomplex > component APC4 (1):
- AagrBONN_evm.TU.Sc2ySwM_117.1500

Cell cycle organisation > mitosis and meiosis > metaphase to anaphase transition > Anaphase-Promoting Complex/Cyclosome (APC/C)-dependent ubiquitination > APC/C E3 ubiquitin protein ligase complex > platform subcomplex > component APC5 (1):
- AagrBONN_evm.TU.Sc2ySwM_228.5505
